Lysine biosynthesis VI

Organism: Musa acuminata
Source: Plant Reactome R-MAC-1119419; GO: obsolete L-lysine biosynthetic process via diaminopimelate (GO:0009089)

Inferred computationally, by protein orthology, from the curated rice pathway; names of forms and residue numbers follow that pathway's proteins.

Part of: Amino acid biosynthesis

Steps (the source gives no order; links and order are inferred where one step's product is used by another):

(1) aspartate kinase plastidic
Equation: L-Asp + ATP => 4-Phospho-L-aspartate + ADP
Location: plastid stroma
Catalysed by: aspartate kinase, aspartate kinase activity (EC 2.7.2.4)
Where:
  L-Asp = L-aspartate(1-)
  4-Phospho-L-aspartate = 4-phospho-L-aspartic acid
  aspartate kinase = any of Homologues of aspartokinase (LOC_OS03G63330.1), Homologues of bifunctional aspartokinase/homoserine dehydrogenase (LOC_OS08G25390.1)
  Homologues of aspartokinase (LOC_OS03G63330.1) = any of Ma08_g00550, Ma08_g08840, Ma10_g07110
  Homologues of bifunctional aspartokinase/homoserine dehydrogenase (LOC_OS08G25390.1) = any of Ma04_g34720, Ma05_g01700
Next: step 2

(2) aspartate-semialdehyde dehydrogenase plastidic
Equation: 4-Phospho-L-aspartate + NADPH + H+ => L-Aspartate 4-semialdehyde + NADP+ + Pi
Location: plastid stroma
Catalysed by: Ma10_g18120, aspartate-semialdehyde dehydrogenase (NADP+) activity (EC 1.2.1.11)
Where:
  L-Aspartate 4-semialdehyde = L-aspartic 4-semialdehyde
Follows, from another pathway: aspartate kinase (in Homoserine biosynthesis)
Next: step 3

(3) dihydrodipicolinate synthase plastidic
Equation: L-Aspartate 4-semialdehyde + PYR => 2,3-Dihydrodipicolinate + 2 H2O
Location: plastid stroma
Catalysed by: Homologues of dihydrodipicolinate synthase (LOC_OS04G18200.1), amine-lyase activity (EC 4.3.3)
Where:
  PYR = pyruvate
  2,3-Dihydrodipicolinate = (S)-2,3-dihydrodipicolinic acid
  Homologues of dihydrodipicolinate synthase (LOC_OS04G18200.1) = any of Ma05_g03170, Ma11_g02960, Ma08_g11820
Next: step 4

(4) dihydrodipicolinate reductase plastidic
Equation: 2,3-Dihydrodipicolinate + H+ + NAD(P)H => L-2,3,4,5-Tetrahydrodipicolinate + NAD(P)+
Location: plastid stroma
Catalysed by: dihydrodipicolinate reductase, 4-hydroxy-tetrahydrodipicolinate reductase activity (EC 1.17.1.8)
Where:
  NAD(P)H = any of NADH, NADPH
  L-2,3,4,5-Tetrahydrodipicolinate = (S)-2,3,4,5-tetrahydrodipicolinate(2-)
  NAD(P)+ = any of NAD+, NADP+
  dihydrodipicolinate reductase = any of Ma04_g22360, Ma08_g00100
Follows, from another pathway: dihydrodipicolinate synthase (in Lysine biosynthesis I)
Next: step 5

(5) diaminopimelate aminotransferase plastidic
Equation: L-2,3,4,5-Tetrahydrodipicolinate + L-Glu + H2O => LL-2,6-Diaminopimelate + 2OG
Location: plastid stroma
Catalysed by: diaminopimelate aminotransferase, transaminase activity (EC 2.6.1)
Where:
  L-Glu = L-glutamate(1-)
  LL-2,6-Diaminopimelate = LL-2,6-diaminopimelic acid
  2OG = 2-oxoglutarate(2-)
  diaminopimelate aminotransferase = any of Ma07_g11430, Homologues of diaminopimelate aminotransferase (LOC_Os03g18810)
  Homologues of diaminopimelate aminotransferase (LOC_Os03g18810) = any of Ma11_g13600, Ma01_g16200
Follows, from another pathway: dihydrodipicolinate reductase (in Lysine biosynthesis I)

(6) diaminopimelate decarboxylase plastidic
Equation: H+ + meso-diaminopimelate => CO2 + L-Lys
Location: plastid stroma
Catalysed by: Homologues of pyridoxal-dependent decarboxylase protein (LOC_OS02G24354.1), diaminopimelate decarboxylase activity (EC 4.1.1.20)
Where:
  meso-diaminopimelate = meso-2,6-diaminopimelic acid
  L-Lys = L-lysinium(1+)
  Homologues of pyridoxal-dependent decarboxylase protein (LOC_OS02G24354.1) = any of Ma05_g26000, Ma02_g16100

Genes (16): Ma01_g16200, Ma02_g16100, Ma04_g22360, Ma04_g34720, Ma05_g01700, Ma05_g03170, Ma05_g26000, Ma07_g11430, Ma08_g00100, Ma08_g00550, Ma08_g08840, Ma08_g11820, Ma10_g07110, Ma10_g18120, Ma11_g02960, Ma11_g13600